# Fatty acid biosynthesis - Breoghania sp. L-A4
KEGG pathway brn00061
Organism: Breoghania sp. L-A4 (Prokaryotes > Bacteria > Alphaproteobacteria > Breoghania)
Projected from a reference pathway through KEGG orthologs, so not all of it need apply to this organism.
Class: Metabolism > Lipid metabolism

Fatty acid biosynthesis, elongation (module M00083, complete in this genome)
1) Acetyl-[acyl-carrier protein] + Malonyl-[acyl-carrier protein] => Acetoacetyl-[acp]. Acetyl-[acyl-carrier protein] + Malonyl-[acyl-carrier protein] <=> Acetoacetyl-[acp] + CO2 + Acyl-carrier protein (R04355, EC 2.3.1.179). Catalysed by 3-oxoacyl-[acyl-carrier-protein] synthase II: fabF (D1F64_12355).
2) Acetoacetyl-[acp] <=> (3R)-3-Hydroxybutanoyl-[acyl-carrier protein]. (3R)-3-Hydroxybutanoyl-[acyl-carrier protein] + NADP+ <=> Acetoacetyl-[acp] + NADPH + H+ (R04533, EC 1.1.1.100). Catalysed by 3-oxoacyl-[acyl-carrier protein] reductase: D1F64_03680, D1F64_07145, fabG (D1F64_12365), D1F64_18050.
3) (3R)-3-Hydroxybutanoyl-[acyl-carrier protein] <=> But-2-enoyl-[acyl-carrier protein]. (3R)-3-Hydroxybutanoyl-[acyl-carrier protein] <=> But-2-enoyl-[acyl-carrier protein] + H2O (R04428, EC 4.2.1.59). Catalysed by 3-hydroxyacyl-[acyl-carrier protein] dehydratase / trans-2-decenoyl-[acyl-carrier protein] isomerase: fabA (D1F64_00550); 3-hydroxyacyl-[acyl-carrier-protein] dehydratase: fabZ (D1F64_10550).
4) But-2-enoyl-[acyl-carrier protein] <=> Butyryl-[acp]. Butyryl-[acp] + NAD+ <=> But-2-enoyl-[acyl-carrier protein] + NADH + H+ (R04429, EC 1.3.1.9). Catalysed by enoyl-[acyl-carrier protein] reductase I: fabI (D1F64_00540). Alternatively: Butyryl-[acp] + NADP+ <=> But-2-enoyl-[acyl-carrier protein] + NADPH + H+ (R04430, EC 1.3.1.10). Catalysed by enoyl-[acyl-carrier protein] reductase I: fabI.
5) Butyryl-[acp] + Malonyl-[acyl-carrier protein] => 3-Oxohexanoyl-[acp]. Butyryl-[acp] + Malonyl-[acyl-carrier protein] <=> 3-Oxohexanoyl-[acp] + CO2 + Acyl-carrier protein (R04952, EC 2.3.1.179). Catalysed by 3-oxoacyl-[acyl-carrier-protein] synthase II: fabF.
6) 3-Oxohexanoyl-[acp] <=> (3R)-3-Hydroxyhexanoyl-[acyl-carrier protein]. (3R)-3-Hydroxyhexanoyl-[acyl-carrier protein] + NADP+ <=> 3-Oxohexanoyl-[acp] + NADPH + H+ (R04953, EC 1.1.1.100). Catalysed by 3-oxoacyl-[acyl-carrier protein] reductase: D1F64_03680, D1F64_07145, fabG, D1F64_18050.
7) (3R)-3-Hydroxyhexanoyl-[acyl-carrier protein] <=> trans-Hex-2-enoyl-[acp]. (3R)-3-Hydroxyhexanoyl-[acyl-carrier protein] <=> trans-Hex-2-enoyl-[acp] + H2O (R04954, EC 4.2.1.59). Catalysed by 3-hydroxyacyl-[acyl-carrier protein] dehydratase / trans-2-decenoyl-[acyl-carrier protein] isomerase: fabA; 3-hydroxyacyl-[acyl-carrier-protein] dehydratase: fabZ.
8) trans-Hex-2-enoyl-[acp] <=> Hexanoyl-[acp]. Hexanoyl-[acp] + NAD+ <=> trans-Hex-2-enoyl-[acp] + NADH + H+ (R04955, EC 1.3.1.9). Catalysed by enoyl-[acyl-carrier protein] reductase I: fabI. Alternatively: Hexanoyl-[acp] + NADP+ <=> trans-Hex-2-enoyl-[acp] + NADPH + H+ (R04956, EC 1.3.1.10). Catalysed by enoyl-[acyl-carrier protein] reductase I: fabI.
9) Hexanoyl-[acp] + Malonyl-[acyl-carrier protein] => 3-Oxooctanoyl-[acp]. Hexanoyl-[acp] + Malonyl-[acyl-carrier protein] <=> 3-Oxooctanoyl-[acp] + CO2 + Acyl-carrier protein (R04957, EC 2.3.1.179). Catalysed by 3-oxoacyl-[acyl-carrier-protein] synthase II: fabF.
10) 3-Oxooctanoyl-[acp] <=> (3R)-3-Hydroxyoctanoyl-[acyl-carrier protein]. (3R)-3-Hydroxyoctanoyl-[acyl-carrier protein] + NADP+ <=> 3-Oxooctanoyl-[acp] + NADPH + H+ (R04536, EC 1.1.1.100). Catalysed by 3-oxoacyl-[acyl-carrier protein] reductase: D1F64_03680, D1F64_07145, fabG, D1F64_18050.
11) (3R)-3-Hydroxyoctanoyl-[acyl-carrier protein] <=> trans-Oct-2-enoyl-[acp]. (3R)-3-Hydroxyoctanoyl-[acyl-carrier protein] <=> trans-Oct-2-enoyl-[acp] + H2O (R04537, EC 4.2.1.59). Catalysed by 3-hydroxyacyl-[acyl-carrier protein] dehydratase / trans-2-decenoyl-[acyl-carrier protein] isomerase: fabA; 3-hydroxyacyl-[acyl-carrier-protein] dehydratase: fabZ.
12) trans-Oct-2-enoyl-[acp] <=> Octanoyl-[acp]. Octanoyl-[acp] + NAD+ <=> trans-Oct-2-enoyl-[acp] + NADH + H+ (R04958, EC 1.3.1.9). Catalysed by enoyl-[acyl-carrier protein] reductase I: fabI. Alternatively: Octanoyl-[acp] + NADP+ <=> trans-Oct-2-enoyl-[acp] + NADPH + H+ (R04959, EC 1.3.1.10). Catalysed by enoyl-[acyl-carrier protein] reductase I: fabI.
13) Octanoyl-[acp] + Malonyl-[acyl-carrier protein] => 3-Oxodecanoyl-[acp]. Octanoyl-[acp] + Malonyl-[acyl-carrier protein] <=> 3-Oxodecanoyl-[acp] + CO2 + Acyl-carrier protein (R04960, EC 2.3.1.179). Catalysed by 3-oxoacyl-[acyl-carrier-protein] synthase II: fabF.
14) 3-Oxodecanoyl-[acp] <=> (3R)-3-Hydroxydecanoyl-[acyl-carrier protein]. (3R)-3-Hydroxydecanoyl-[acyl-carrier protein] + NADP+ <=> 3-Oxodecanoyl-[acp] + NADPH (R04534, EC 1.1.1.100). Catalysed by 3-oxoacyl-[acyl-carrier protein] reductase: D1F64_03680, D1F64_07145, fabG, D1F64_18050.
15) (3R)-3-Hydroxydecanoyl-[acyl-carrier protein] <=> trans-Dec-2-enoyl-[acp]. (3R)-3-Hydroxydecanoyl-[acyl-carrier protein] <=> trans-Dec-2-enoyl-[acp] + H2O (R04535, EC 4.2.1.59). Catalysed by 3-hydroxyacyl-[acyl-carrier protein] dehydratase / trans-2-decenoyl-[acyl-carrier protein] isomerase: fabA; 3-hydroxyacyl-[acyl-carrier-protein] dehydratase: fabZ.
16) trans-Dec-2-enoyl-[acp] <=> Decanoyl-[acp]. Decanoyl-[acp] + NAD+ <=> trans-Dec-2-enoyl-[acp] + NADH + H+ (R04961, EC 1.3.1.9). Catalysed by enoyl-[acyl-carrier protein] reductase I: fabI. Alternatively: Decanoyl-[acp] + NADP+ <=> trans-Dec-2-enoyl-[acp] + NADPH + H+ (R04962, EC 1.3.1.10). Catalysed by enoyl-[acyl-carrier protein] reductase I: fabI.
17) Decanoyl-[acp] + Malonyl-[acyl-carrier protein] => 3-Oxododecanoyl-[acp]. Decanoyl-[acp] + Malonyl-[acyl-carrier protein] <=> 3-Oxododecanoyl-[acp] + CO2 + Acyl-carrier protein (R04963, EC 2.3.1.179). Catalysed by 3-oxoacyl-[acyl-carrier-protein] synthase II: fabF.
18) 3-Oxododecanoyl-[acp] <=> (3R)-3-Hydroxydodecanoyl-[acyl-carrier protein]. (3R)-3-Hydroxydodecanoyl-[acyl-carrier protein] + NADP+ <=> 3-Oxododecanoyl-[acp] + NADPH + H+ (R04964, EC 1.1.1.100). Catalysed by 3-oxoacyl-[acyl-carrier protein] reductase: D1F64_03680, D1F64_07145, fabG, D1F64_18050.
19) (3R)-3-Hydroxydodecanoyl-[acyl-carrier protein] <=> trans-Dodec-2-enoyl-[acp]. (3R)-3-Hydroxydodecanoyl-[acyl-carrier protein] <=> trans-Dodec-2-enoyl-[acp] + H2O (R04965, EC 4.2.1.59). Catalysed by 3-hydroxyacyl-[acyl-carrier protein] dehydratase / trans-2-decenoyl-[acyl-carrier protein] isomerase: fabA; 3-hydroxyacyl-[acyl-carrier-protein] dehydratase: fabZ.
20) trans-Dodec-2-enoyl-[acp] <=> Dodecanoyl-[acyl-carrier protein]. Dodecanoyl-[acyl-carrier protein] + NAD+ <=> trans-Dodec-2-enoyl-[acp] + NADH + H+ (R04724, EC 1.3.1.9). Catalysed by enoyl-[acyl-carrier protein] reductase I: fabI. Alternatively: Dodecanoyl-[acyl-carrier protein] + NADP+ <=> trans-Dodec-2-enoyl-[acp] + NADPH + H+ (R04725, EC 1.3.1.10). Catalysed by enoyl-[acyl-carrier protein] reductase I: fabI.
21) Dodecanoyl-[acyl-carrier protein] + Malonyl-[acyl-carrier protein] => 3-Oxotetradecanoyl-[acp]. Dodecanoyl-[acyl-carrier protein] + Malonyl-[acyl-carrier protein] <=> 3-Oxotetradecanoyl-[acp] + CO2 + Acyl-carrier protein (R04726, EC 2.3.1.179). Catalysed by 3-oxoacyl-[acyl-carrier-protein] synthase II: fabF.
22) 3-Oxotetradecanoyl-[acp] <=> (3R)-3-Hydroxytetradecanoyl-[acyl-carrier protein]. (3R)-3-Hydroxytetradecanoyl-[acyl-carrier protein] + NADP+ <=> 3-Oxotetradecanoyl-[acp] + NADPH + H+ (R04566, EC 1.1.1.100). Catalysed by 3-oxoacyl-[acyl-carrier protein] reductase: D1F64_03680, D1F64_07145, fabG, D1F64_18050.
23) (3R)-3-Hydroxytetradecanoyl-[acyl-carrier protein] <=> trans-Tetradec-2-enoyl-[acp]. (3R)-3-Hydroxytetradecanoyl-[acyl-carrier protein] <=> trans-Tetradec-2-enoyl-[acp] + H2O (R04568, EC 4.2.1.59). Catalysed by 3-hydroxyacyl-[acyl-carrier protein] dehydratase / trans-2-decenoyl-[acyl-carrier protein] isomerase: fabA; 3-hydroxyacyl-[acyl-carrier-protein] dehydratase: fabZ.
24) trans-Tetradec-2-enoyl-[acp] <=> Tetradecanoyl-[acp]. Tetradecanoyl-[acp] + NAD+ <=> trans-Tetradec-2-enoyl-[acp] + NADH + H+ (R04966, EC 1.3.1.9). Catalysed by enoyl-[acyl-carrier protein] reductase I: fabI. Alternatively: Tetradecanoyl-[acp] + NADP+ <=> trans-Tetradec-2-enoyl-[acp] + NADPH + H+ (R04967, EC 1.3.1.10). Catalysed by enoyl-[acyl-carrier protein] reductase I: fabI.
25) Tetradecanoyl-[acp] + Malonyl-[acyl-carrier protein] => 3-Oxohexadecanoyl-[acp]. Tetradecanoyl-[acp] + Malonyl-[acyl-carrier protein] <=> 3-Oxohexadecanoyl-[acp] + CO2 + Acyl-carrier protein (R04968, EC 2.3.1.179). Catalysed by 3-oxoacyl-[acyl-carrier-protein] synthase II: fabF.
26) 3-Oxohexadecanoyl-[acp] <=> (3R)-3-Hydroxypalmitoyl-[acyl-carrier protein]. (3R)-3-Hydroxypalmitoyl-[acyl-carrier protein] + NADP+ <=> 3-Oxohexadecanoyl-[acp] + NADPH + H+ (R04543, EC 1.1.1.100). Catalysed by 3-oxoacyl-[acyl-carrier protein] reductase: D1F64_03680, D1F64_07145, fabG, D1F64_18050.
27) (3R)-3-Hydroxypalmitoyl-[acyl-carrier protein] <=> trans-Hexadec-2-enoyl-[acp]. (3R)-3-Hydroxypalmitoyl-[acyl-carrier protein] <=> trans-Hexadec-2-enoyl-[acp] + H2O (R04544, EC 4.2.1.59). Catalysed by 3-hydroxyacyl-[acyl-carrier protein] dehydratase / trans-2-decenoyl-[acyl-carrier protein] isomerase: fabA; 3-hydroxyacyl-[acyl-carrier-protein] dehydratase: fabZ.
28) trans-Hexadec-2-enoyl-[acp] <=> Hexadecanoyl-[acp]. Hexadecanoyl-[acp] + NAD+ <=> trans-Hexadec-2-enoyl-[acp] + NADH + H+ (R04969, EC 1.3.1.9). Catalysed by enoyl-[acyl-carrier protein] reductase I: fabI. Alternatively: Hexadecanoyl-[acp] + NADP+ <=> trans-Hexadec-2-enoyl-[acp] + NADPH + H+ (R04970, EC 1.3.1.10). Catalysed by enoyl-[acyl-carrier protein] reductase I: fabI.

Fatty acid biosynthesis, initiation (module M00082, partly present)
1) Acetyl-CoA <=> Malonyl-CoA. ATP + Acetyl-CoA + HCO3- <=> ADP + Orthophosphate + Malonyl-CoA (R00742, EC 6.4.1.2). Catalysed by acetyl-CoA carboxylase, biotin carboxylase subunit: accC (D1F64_09685); acetyl-CoA carboxylase carboxyl transferase subunit alpha: D1F64_22695; acetyl-CoA carboxylase carboxyl transferase subunit beta: D1F64_01050; acetyl-CoA carboxylase biotin carboxyl carrier protein: D1F64_09690.
2) Malonyl-CoA => Malonyl-[acyl-carrier protein]. Reaction R01626. No gene is listed for this step.
3) From the substrate of step 1: Acetyl-CoA => Acetyl-[acyl-carrier protein]. Reaction R01624. No gene is listed for this step.
4) Acetyl-[acyl-carrier protein] + Malonyl-[acyl-carrier protein] => Acetoacetyl-[acp]. Reaction R04355 (fabF), as in step 1 of module M00083.
Alternative to steps 3-4: Acetyl-CoA + Malonyl-[acyl-carrier protein] => Acetoacetyl-[acp]. Acetyl-CoA + Malonyl-[acyl-carrier protein] <=> Acetoacetyl-[acp] + CoA + CO2 (R10707, EC 2.3.1.180). Catalysed by 3-oxoacyl-[acyl-carrier-protein] synthase III: D1F64_09620.

Further reactions
Hexadecanoic acid => Palmitoyl-CoA. ATP + Hexadecanoic acid + CoA <=> AMP + Palmitoyl-CoA + Diphosphate (R01280, EC 6.2.1.3). Catalysed by long-chain-fatty-acid---CoA ligase: D1F64_16055, D1F64_20085.
Acyl-[acyl-carrier protein] + Malonyl-[acyl-carrier protein] => 3-Oxoacyl-[acyl-carrier protein]. Acyl-[acyl-carrier protein] + Malonyl-[acyl-carrier protein] <=> 3-Oxoacyl-[acyl-carrier protein] + CO2 + Acyl-carrier protein (R02768, EC 2.3.1.179). Catalysed by 3-oxoacyl-[acyl-carrier-protein] synthase II: fabF.
3-Oxoacyl-[acyl-carrier protein] <=> (3R)-3-Hydroxyacyl-[acyl-carrier protein]. (3R)-3-Hydroxyacyl-[acyl-carrier protein] + NADP+ <=> 3-Oxoacyl-[acyl-carrier protein] + NADPH + H+ (R02767, EC 1.1.1.100). Catalysed by 3-oxoacyl-[acyl-carrier protein] reductase: D1F64_03680, D1F64_07145, fabG, D1F64_18050.
(3R)-3-Hydroxyacyl-[acyl-carrier protein] <=> trans-2,3-Dehydroacyl-[acyl-carrier protein]. (3R)-3-Hydroxyacyl-[acyl-carrier protein] <=> trans-2,3-Dehydroacyl-[acyl-carrier protein] + H2O (R10208, EC 4.2.1.59). Catalysed by 3-hydroxyacyl-[acyl-carrier protein] dehydratase / trans-2-decenoyl-[acyl-carrier protein] isomerase: fabA; 3-hydroxyacyl-[acyl-carrier-protein] dehydratase: fabZ.
trans-2,3-Dehydroacyl-[acyl-carrier protein] <=> Acyl-[acyl-carrier protein]. Acyl-[acyl-carrier protein] + NAD+ <=> trans-2,3-Dehydroacyl-[acyl-carrier protein] + NADH + H+ (R01403, EC 1.3.1.9). Catalysed by enoyl-[acyl-carrier protein] reductase I: fabI.
trans-2,3-Dehydroacyl-[acyl-carrier protein] <=> Acyl-[acyl-carrier protein]. Acyl-[acyl-carrier protein] + NADP+ <=> trans-2,3-Dehydroacyl-[acyl-carrier protein] + NADPH + H+ (R01404, EC 1.3.1.10). Catalysed by enoyl-[acyl-carrier protein] reductase I: fabI.
Hexadecanoyl-[acp] + Malonyl-[acyl-carrier protein] => 3-Oxostearoyl-[acp]. Hexadecanoyl-[acp] + Malonyl-[acyl-carrier protein] <=> 3-Oxostearoyl-[acp] + Acyl-carrier protein + CO2 (R07762, EC 2.3.1.179). Catalysed by 3-oxoacyl-[acyl-carrier-protein] synthase II: fabF.
3-Oxostearoyl-[acp] <=> (3R)-3-Hydroxyoctadecanoyl-[acyl-carrier protein]. 3-Oxostearoyl-[acp] + NADPH + H+ <=> (3R)-3-Hydroxyoctadecanoyl-[acyl-carrier protein] + NADP+ (R07763, EC 1.1.1.100). Catalysed by 3-oxoacyl-[acyl-carrier protein] reductase: D1F64_03680, D1F64_07145, fabG, D1F64_18050.
(3R)-3-Hydroxyoctadecanoyl-[acyl-carrier protein] <=> (2E)-Octadecenoyl-[acp]. (3R)-3-Hydroxyoctadecanoyl-[acyl-carrier protein] <=> (2E)-Octadecenoyl-[acp] + H2O (R07764, EC 2.3.1.-, 4.2.1.-). Catalysed by 3-hydroxyacyl-[acyl-carrier-protein] dehydratase: fabZ.
(2E)-Octadecenoyl-[acp] <=> Octadecanoyl-[acyl-carrier protein]. (2E)-Octadecenoyl-[acp] + NADH + H+ <=> Octadecanoyl-[acyl-carrier protein] + NAD+ (R07765, EC 1.3.1.9). Catalysed by enoyl-[acyl-carrier protein] reductase I: fabI.
trans-Dec-2-enoyl-[acp] <=> cis-Dec-3-enoyl-[acp] (R07639, EC 5.3.3.14). Catalysed by 3-hydroxyacyl-[acyl-carrier protein] dehydratase / trans-2-decenoyl-[acyl-carrier protein] isomerase: fabA.
Long-chain fatty acid => Long-chain acyl-CoA. ATP + Long-chain fatty acid + CoA <=> AMP + Diphosphate + Long-chain acyl-CoA (R00390, EC 6.2.1.3). Catalysed by long-chain-fatty-acid---CoA ligase: D1F64_16055, D1F64_20085.

Other genes on the map
D1F64_12360: acyl carrier protein [K02078]
D1F64_18975: acyl carrier protein [K02078]

Modules complete in this genome
beta-Oxidation, acyl-CoA synthesis (M00086)
Fatty acid biosynthesis, elongation (M00083)
